Organism: Homo sapiens
Category: Metabolic

Summary
4-Methyldodecanoylcarnitine is an acylcarnitine. The general role of acylcarnitines is to transport acyl-groups, organic acids and fatty acids, from the cytoplasm into the mitochondria so that they can be broken down to produce energy. As part of this process, 4-methyldodecanoic acid is first transported into the cell via the long-chain fatty acid transport protein 1 (FATP1). Once inside the cell it undergoes a reaction to form an acyl-CoA derivative called 4-methyldodecanoyl-CoA. This reaction is facilitated by the long-chain fatty-acid CoA ligase 1 protein, which adds a CoA moiety to appropriate acyl groups. Many acyl-CoA groups will then further react with other zwitterionic compounds such as carnitine (to form acylcarnitines) and amino acids (to form acyl amides). The carnitine needed to form acylcarnitines inside the cell is transported into the cell by the organic cation/carnitine transporter 2. In forming an acylcarnitine derivative, 4-methyldodecanoyl-CoA reacts with L-carnitine to form 4-methyldodecanoylcarnitine. This reaction is catalyzed by carnitine O-palmitoyltransferase. This enzyme resides in the mitochondrial outer membrane. While this reaction takes place, the 4-methyldodecanoylcarnitine is moved into the mitochondrial intermembrane space. Following the reaction, the newly synthesized acylcarnitine is transported into the mitochondrial matrix by a mitochondrial carnitine/acylcarnitine carrier protein found in the mitochondrial inner membrane. Once in the matrix, 4-methyldodecanoylcarnitine can react with the carnitine O-palmitoyltransferase 2 enzyme found in the mitochondrial inner membrane to once again form 4-methyldodecanoyl-CoA and L-carnitine. 4-Methyldodecanoyl-CoA then enters into the mitochondrial beta-oxidation pathway to form aceytl-CoA. Acetyl-CoA can go on to enter the TCA cycle, or it can react with L-carnitine to form L-acetylcarnitine in a reaction catalyzed by Carnitine O-acetyltransferase. This reaction can occur in both directions, and L-acetylcarnitine and CoA can react to form acetyl-CoA and L-carnitine in certain circumstances. Finally, acetyl-CoA in the cytosol can be catalyzed by acetyl-CoA carboxylase 1 to form malonyl-CoA, which inhibits the action of carnitine O-palmitoyltransferase 1, thereby preventing 4-methyldodecanoylcarnitine from forming and thereby preventing it from being transported into the mitochondria.

Reactions among these elements
1. Malonyl-CoA => Acetyl-CoA + Carbon dioxide; catalyst: Malonyl-CoA decarboxylase, mitochondrial (MLYCD)
2. Acetyl-CoA + L-Carnitine <=> L-Acetylcarnitine + Coenzyme A; catalyst: Carnitine O-acetyltransferase (CRAT)
3. L-Acetylcarnitine + L-Carnitine => Acetyl-CoA + Coenzyme A; catalyst: Carnitine O-acetyltransferase (CRAT)
4. Acetyl-CoA => Malonyl-CoA; catalyst: Acetyl-CoA carboxylase 1 (ACACA)

Proteins
Carnitine O-palmitoyltransferase 1, liver isoform (CPT1A, P50416); Long-chain fatty acid transport protein 1 (SLC27A1, Q6PCB7); Mitochondrial carnitine/acylcarnitine carrier protein (SLC25A20, O43772); Long-chain-fatty-acid--CoA ligase 1 (ACSL1, P33121); Acetyl-CoA carboxylase 1 (ACACA, Q13085); Malonyl-CoA decarboxylase, mitochondrial (MLYCD, O95822); Carnitine O-palmitoyltransferase 2, mitochondrial (CPT2, P23786); Carnitine O-acetyltransferase (CRAT, P43155); Transporter

Genes in the diagram
SLC22A5

Compounds and other labels in the diagram
Acetyl-CoA; Adenosine monophosphate; Adenosine triphosphate; Biotin; Carbon dioxide; Coenzyme A; Fatty Acids; L-Acetylcarnitine; L-Carnitine; Magnesium; Malonyl-CoA; Manganese; Pyrophosphate

References
PMID 1607358, PMID 8584017, PMID 14702039, PMID 12189492, PMID 7892212

Pathway: Acylcarnitine 4-Methyldodecanoylcarnitine (SMP0123612, PW125068)